A KEGG organism pathway
Organism: Celeribacter ethanolicus (Prokaryotes > Bacteria > Alphaproteobacteria > Celeribacter)
Genes are placed on KEGG's reference pathway by orthology. The organism may not use every step.

Reactions:
* Urea => CO2. Urea + H2O <=> CO2 + 2 Ammonia (R00131, EC 3.5.1.5). Catalysed by urease subunit alpha: ureC (CEW89_07255); urease subunit beta: CEW89_07265; urease subunit gamma: CEW89_07270.
* Urea => HCO3-. Urea + 2 H2O <=> HCO3- + 2 Ammonia (R13420, EC 3.5.1.5). Catalysed by urease subunit alpha: ureC; urease subunit beta: CEW89_07265; urease subunit gamma: CEW89_07270.

The pathway described above: Atrazine degradation - Celeribacter ethanolicus
KEGG pathway ceh00791
Class: Metabolism > Xenobiotics biodegradation and metabolism
